MapMan bin: Protein modification > lipidation > glycophosphatidylinositol (GPI) anchor addition > GPI transamidase complex > component PIG-U
Species: Elaeis guineensis
Database: MapMan bin assignment (PLAZA 5.0)
Identifier: 18.3.4.2.4
Parent bin: Protein modification > lipidation > glycophosphatidylinositol (GPI) anchor addition > GPI transamidase complex

Genes assigned to this bin (1):
- p5.00_sc00002_p0134
